L-arginine biosynthesis in Hydrogenovibrio crunogenus

Class: Amino-acid biosynthesis. Proteins placed by automatic annotation (unreviewed entries).

Sub-pathway: N(2)-acetyl-L-ornithine from L-glutamate
Step 1 of 4: amino-acid N-acetyltransferase (EC 2.3.1.1). Genes: argA (GHNINEIG_00635, A0A4P7NXW8)
  L-glutamate + acetyl-CoA = N-acetyl-L-glutamate + CoA + H(+) [RHEA:24292]
Step 1 of 4: amino-acid N-acetyltransferase (EC 2.3.1.1); glutamate N-acetyltransferase (EC 2.3.1.35). Genes: argJ (GHNINEIG_00627, A0A4P7NYK9)
  L-glutamate + acetyl-CoA = N-acetyl-L-glutamate + CoA + H(+) [RHEA:24292]
  N(2)-acetyl-L-ornithine + L-glutamate = N-acetyl-L-glutamate + L-ornithine [RHEA:15349]
Step 2 of 4: acetylglutamate kinase (EC 2.7.2.8). Genes: argB (GHNINEIG_02007, A0A4P7P1J6)
  N-acetyl-L-glutamate + ATP = N-acetyl-L-glutamyl 5-phosphate + ADP [RHEA:14629]
Step 3 of 4: N-acetyl-gamma-glutamyl-phosphate reductase (EC 1.2.1.38). Genes: argC (GHNINEIG_00355, A0A4P7NX95)
  N-acetyl-L-glutamate 5-semialdehyde + phosphate + NADP(+) = N-acetyl-L-glutamyl 5-phosphate + NADPH + H(+) [RHEA:21588]
Step 4 of 4: acetylornithine transaminase (EC 2.6.1.11). Genes: argD (GHNINEIG_00566, A0A4P7NYE4)
  N(2)-acetyl-L-ornithine + 2-oxoglutarate = N-acetyl-L-glutamate 5-semialdehyde + L-glutamate [RHEA:18049]

Sub-pathway: carbamoyl phosphate from bicarbonate
Step 1 of 1: carbamoyl-phosphate synthase (glutamine-hydrolyzing) (EC 6.3.5.5). Genes: carA (GHNINEIG_00938, A0A4P7NZ74)
  hydrogencarbonate + L-glutamine + 2 ATP + H2O = carbamoyl phosphate + L-glutamate + 2 ADP + phosphate + 2 H(+) [RHEA:18633]
  L-glutamine + H2O = L-glutamate + NH4(+) [RHEA:15889]
Step 1 of 1: carbamoyl-phosphate synthase (glutamine-hydrolyzing) (EC 6.3.5.5); carbamoyl-phosphate synthase (ammonia) (EC 6.3.4.16). Genes: carB (GHNINEIG_00939, A0A4P7NYL3)
  hydrogencarbonate + L-glutamine + 2 ATP + H2O = carbamoyl phosphate + L-glutamate + 2 ADP + phosphate + 2 H(+) [RHEA:18633]
  hydrogencarbonate + NH4(+) + 2 ATP = carbamoyl phosphate + 2 ADP + phosphate + 2 H(+) [RHEA:18029]

Sub-pathway: L-arginine from L-ornithine and carbamoyl phosphate
Step 2 of 3: argininosuccinate synthase (EC 6.3.4.5). Genes: argG (GHNINEIG_00976, A0A4P7NZH5)
  L-citrulline + L-aspartate + ATP = 2-(N(omega)-L-arginino)succinate + AMP + diphosphate + H(+) [RHEA:10932]
Step 3 of 3: argininosuccinate lyase (EC 4.3.2.1). Genes: argH (GHNINEIG_00097, A0A4P7NWJ9)
  2-(N(omega)-L-arginino)succinate = fumarate + L-arginine [RHEA:24020]
